Organism: Fusarium culmorum. Proteins placed by automatic annotation (unreviewed entries).

Sub-pathway: AMP from IMP
Step 1 of 2: adenylosuccinate synthase (EC 6.3.4.4). Genes: FCULG_00000535 (A0A2T4GQQ5)
  IMP + L-aspartate + GTP = N(6)-(1,2-dicarboxyethyl)-AMP + GDP + phosphate + 2 H(+) [RHEA:15753]
Step 2 of 2: adenylosuccinate lyase (EC 4.3.2.2). Genes: FCULG_00010605 (A0A2T4GCT3)
  (2S)-2-[5-amino-1-(5-phospho-beta-D-ribosyl)imidazole-4-carboxamido]succinate = 5-amino-1-(5-phospho-beta-D-ribosyl)imidazole-4-carboxamide + fumarate [RHEA:23920]
  N(6)-(1,2-dicarboxyethyl)-AMP = fumarate + AMP [RHEA:16853]

Pathway: AMP biosynthesis via de novo pathway (purine metabolism) in Fusarium culmorum.
